Organism: Novosphingobium pentaromativorans US6-1. Proteins placed by automatic annotation (unreviewed entries).

Sub-pathway: CoA from (R)-pantothenate
Step 1 of 5: pantothenate kinase (EC 2.7.1.33). Genes: coaX (NSU_4205, G6EIN4)
  (R)-pantothenate + ATP = (R)-4'-phosphopantothenate + ADP + H(+) [RHEA:16373]
Step 3 of 5: phosphopantothenoylcysteine decarboxylase (EC 4.1.1.36); phosphopantothenate--cysteine ligase (CTP) (EC 6.3.2.5). Genes: coaBC (NSU_1325, G6EAC7)
  N-[(R)-4-phosphopantothenoyl]-L-cysteine + H(+) = (R)-4'-phosphopantetheine + CO2 [RHEA:16793]
  (R)-4'-phosphopantothenate + L-cysteine + CTP = N-[(R)-4-phosphopantothenoyl]-L-cysteine + CMP + diphosphate + H(+) [RHEA:19397]
Step 4 of 5: pantetheine-phosphate adenylyltransferase (EC 2.7.7.3). Genes: coaD (NSU_0054, G6E6T3)
  (R)-4'-phosphopantetheine + ATP + H(+) = 3'-dephospho-CoA + diphosphate [RHEA:19801]
Step 5 of 5: dephospho-CoA kinase (EC 2.7.1.24). Genes: coaE (NSU_1688, G6EBG7)
  3'-dephospho-CoA + ATP = ADP + CoA + H(+) [RHEA:18245]

Pathway: coenzyme A biosynthesis (cofactor biosynthesis) in Novosphingobium pentaromativorans US6-1.
